A KEGG organism pathway
Organism: Sodalis glossinidius (Prokaryotes > Bacteria > Enterobacteria > Sodalis)
Derived from the reference map by orthology, which does not show that the pathway is active here.

[Reaction sequence 1]
1. 5-Phospho-alpha-D-ribose 1-diphosphate <=> 1-(5-Phospho-D-ribosyl)-ATP. 1-(5-Phospho-D-ribosyl)-ATP + Diphosphate <=> ATP + 5-Phospho-alpha-D-ribose 1-diphosphate (R01071, EC 2.4.2.17). Catalysed by ATP phosphoribosyltransferase: SG1130.
2. 1-(5-Phospho-D-ribosyl)-ATP => Phosphoribosyl-AMP. 1-(5-Phospho-D-ribosyl)-ATP + H2O <=> Phosphoribosyl-AMP + Diphosphate (R04035, EC 3.6.1.31). Catalysed by phosphoribosyl-AMP cyclohydrolase / phosphoribosyl-ATP pyrophosphohydrolase: SG1123.
3. Phosphoribosyl-AMP => 5-(5-Phospho-D-ribosylaminoformimino)-1-(5-phosphoribosyl)-imidazole-4-carboxamide. Phosphoribosyl-AMP + H2O <=> 5-(5-Phospho-D-ribosylaminoformimino)-1-(5-phosphoribosyl)-imidazole-4-carboxamide (R04037, EC 3.5.4.19). Catalysed by phosphoribosyl-AMP cyclohydrolase / phosphoribosyl-ATP pyrophosphohydrolase: SG1123.
4. 5-(5-Phospho-D-ribosylaminoformimino)-1-(5-phosphoribosyl)-imidazole-4-carboxamide <=> N-(5'-Phospho-D-1'-ribulosylformimino)-5-amino-1-(5''-phospho-D-ribosyl)-4-imidazolecarboxamide (R04640, EC 5.3.1.16). Catalysed by phosphoribosylformimino-5-aminoimidazole carboxamide ribotide isomerase: SG1125.
5. N-(5'-Phospho-D-1'-ribulosylformimino)-5-amino-1-(5''-phospho-D-ribosyl)-4-imidazolecarboxamide => D-erythro-1-(Imidazol-4-yl)glycerol 3-phosphate. N-(5'-Phospho-D-1'-ribulosylformimino)-5-amino-1-(5''-phospho-D-ribosyl)-4-imidazolecarboxamide + L-Glutamine <=> D-erythro-1-(Imidazol-4-yl)glycerol 3-phosphate + 1-(5'-Phosphoribosyl)-5-amino-4-imidazolecarboxamide + L-Glutamate (R04558, EC 4.3.2.10). Catalysed by imidazole glycerol-phosphate synthase subunit HisF: SG1124; imidazole glycerol-phosphate synthase subunit HisH: SG1126.
6. D-erythro-1-(Imidazol-4-yl)glycerol 3-phosphate => 3-(Imidazol-4-yl)-2-oxopropyl phosphate. D-erythro-1-(Imidazol-4-yl)glycerol 3-phosphate <=> 3-(Imidazol-4-yl)-2-oxopropyl phosphate + H2O (R03457, EC 4.2.1.19). Catalysed by imidazoleglycerol-phosphate dehydratase / histidinol-phosphatase: SG1127.
7. 3-(Imidazol-4-yl)-2-oxopropyl phosphate <=> L-Histidinol phosphate. L-Histidinol phosphate + 2-Oxoglutarate <=> 3-(Imidazol-4-yl)-2-oxopropyl phosphate + L-Glutamate (R03243, EC 2.6.1.9). Catalysed by histidinol-phosphate aminotransferase: SG1128.
8. L-Histidinol phosphate => L-Histidinol. L-Histidinol phosphate + H2O <=> L-Histidinol + Orthophosphate (R03013, EC 3.1.3.15). Catalysed by imidazoleglycerol-phosphate dehydratase / histidinol-phosphatase: SG1127.
9. L-Histidinol => L-Histidinal. L-Histidinol + NAD+ <=> L-Histidinal + NADH + H+ (R03012, EC 1.1.1.23). Catalysed by histidinol dehydrogenase: SG1129.
10. L-Histidinal => L-Histidine. L-Histidinal + H2O + NAD+ <=> L-Histidine + NADH + H+ (R01163, EC 1.1.1.23). Catalysed by histidinol dehydrogenase: SG1129.

Name of this pathway: Histidine metabolism - Sodalis glossinidius
KEGG pathway sgl00340
Class: Metabolism > Amino acid metabolism

[Modules complete in this genome]
* Histidine biosynthesis, PRPP => histidine (M00026)
